Chorismate biosynthesis in Mycolicibacterium celeriflavum

Class: Metabolic intermediate biosynthesis. Proteins placed by automatic annotation (unreviewed entries).

Sub-pathway: chorismate from D-erythrose 4-phosphate and phosphoenolpyruvate
Step 1 of 7: 3-deoxy-7-phosphoheptulonate synthase (EC 2.5.1.54). Genes: MCEL_22040 (A0A1X0BY91), aroG (MCEL_04270, A0A1X0C0J8)
  D-erythrose 4-phosphate + phosphoenolpyruvate + H2O = 7-phospho-2-dehydro-3-deoxy-D-arabino-heptonate + phosphate [RHEA:14717]
Step 2 of 7: 3-dehydroquinate synthase (EC 4.2.3.4). Genes: aroB (MCEL_11870, A0A1X0BWS0)
  7-phospho-2-dehydro-3-deoxy-D-arabino-heptonate = 3-dehydroquinate + phosphate [RHEA:21968]
Step 3 of 7: 3-dehydroquinate dehydratase (EC 4.2.1.10). Genes: aroQ (MCEL_11860, A0A1X0BXM3)
  3-dehydroquinate = 3-dehydroshikimate + H2O [RHEA:21096]
Step 5 of 7: shikimate kinase (EC 2.7.1.71). Genes: aroK_2 (MCEL_11880, A0A1X0BYF4)
  shikimate + ATP = 3-phosphoshikimate + ADP + H(+) [RHEA:13121]
Step 6 of 7: 3-phosphoshikimate 1-carboxyvinyltransferase (EC 2.5.1.19). Genes: aroA (MCEL_19950, A0A7I7RHD1)
  3-phosphoshikimate + phosphoenolpyruvate = 5-O-(1-carboxyvinyl)-3-phosphoshikimate + phosphate [RHEA:21256]
Step 7 of 7: chorismate synthase (EC 4.2.3.5). Genes: aroC (MCEL_11890, A0A7I7REA4)
  5-O-(1-carboxyvinyl)-3-phosphoshikimate = chorismate + phosphate [RHEA:21020]
